D-tagatose 6-phosphate degradation in Paenibacillus baekrokdamisoli

Class: Carbohydrate metabolism. Proteins placed by automatic annotation (unreviewed entries).

Sub-pathway: D-glyceraldehyde 3-phosphate and glycerone phosphate from D-tagatose 6-phosphate
Step 1 of 2: tagatose-6-phosphate kinase (EC 2.7.1.144). Genes: rbsK_4 (Back11_63770, A0A3G9J383), fruB (Back11_55080, A0A3G9JGQ3)
  D-tagatofuranose 6-phosphate + ATP = D-tagatofuranose 1,6-bisphosphate + ADP + H(+) [RHEA:12420]
